Pyrimidine catabolism in Novosphingobium acidiphilum DSM 19966
Subsystem of EMBL GEMs Novosphingobium acidiphilum DSM 19966, a genome-scale metabolic model of Novosphingobium acidiphilum DSM 19966. It holds 3 reactions and 1 gene.
The model file names no subsystems; reactions are grouped by the subsystem or pathway that their identifiers have in BiGG, VMH, KEGG or MetaCyc, so a group may be only a fragment of its pathway.

1. Dihydropyrimidinase (5,6-dihydrouracil), EC 3.5.2.2
   5,6-dihydrouracil + H2O → H+ + N-Carbamoyl-beta-alanine  (cytosol)

2. B-ureidopropionase, EC 3.5.1.6
   2 H+ + H2O + N-Carbamoyl-beta-alanine → Beta-Alanine + CO2 + Ammonium  (cytosol)
   Genes: WP_028639653.1

3. Dihydrouracil dehydrogenase (NADP), EC 1.3.1.2
   5,6-dihydrouracil + NADP+ ⇌ H+ + NADPH + Uracil  (cytosol)